A KEGG organism pathway
Organism: Edwardsiella tarda (Prokaryotes > Bacteria > Enterobacteria > Edwardsiella)
Projected from a reference pathway through KEGG orthologs, so not all of it need apply to this organism.

Reactions
* 1-Hydroxymethylnaphthalene => 1-Naphthaldehyde. 1-Hydroxymethylnaphthalene + NAD+ <=> 1-Naphthaldehyde + NADH + H+ (R06917, EC 1.1.1.1). Catalysed by acetaldehyde dehydrogenase / alcohol dehydrogenase: ETAF_1398; alcohol dehydrogenase: ETAF_0713.
* (2-Naphthyl)methanol => 2-Naphthaldehyde. (2-Naphthyl)methanol + NAD+ <=> 2-Naphthaldehyde + NADH + H+ (R06927, EC 1.1.1.1). Catalysed by acetaldehyde dehydrogenase / alcohol dehydrogenase: ETAF_1398; alcohol dehydrogenase: ETAF_0713.

Name of this pathway: Naphthalene degradation - Edwardsiella tarda
KEGG pathway etd00626
Class: Metabolism > Xenobiotics biodegradation and metabolism
